Protein modification > phosphorylation > TKL protein kinase superfamily > protein kinase (Extensin)
Magnolia biondii, MapMan bin assignment (PLAZA 5.0)

Identifier: 18.4.1.18
Parent bin: Protein modification > phosphorylation > TKL protein kinase superfamily

Genes assigned to this bin (4):
MBI01_g20329_MAGBIO, MBI06_g08616_MAGBIO, MBI07_g14442_MAGBIO, MBI19_g03229_MAGBIO
